CDP-diacylglycerol biosynthesis in Salibacterium halotolerans

Class: Phospholipid metabolism. Proteins placed by automatic annotation (unreviewed entries).

Sub-pathway: CDP-diacylglycerol from sn-glycerol 3-phosphate
Step 3 of 3: phosphatidate cytidylyltransferase (EC 2.7.7.41). Genes: SAMN05518683_102224 (A0A1I5MG90)
  a 1,2-diacyl-sn-glycero-3-phosphate + CTP + H(+) = a CDP-1,2-diacyl-sn-glycerol + diphosphate [RHEA:16229]
